Coenzyme A biosynthesis in Chitinophaga oryziterrae

Class: Cofactor biosynthesis. Proteins placed by automatic annotation (unreviewed entries).

Sub-pathway: CoA from (R)-pantothenate
Step 1 of 5: pantothenate kinase (EC 2.7.1.33). Genes: coaA (GO495_11865, A0A6N8JAZ2)
  (R)-pantothenate + ATP = (R)-4'-phosphopantothenate + ADP + H(+) [RHEA:16373]
Step 3 of 5: phosphopantothenoylcysteine decarboxylase (EC 4.1.1.36); phosphopantothenate--cysteine ligase (CTP) (EC 6.3.2.5). Genes: coaBC (GO495_01655, A0A6N8J4S5)
  N-[(R)-4-phosphopantothenoyl]-L-cysteine + H(+) = (R)-4'-phosphopantetheine + CO2 [RHEA:16793]
  (R)-4'-phosphopantothenate + L-cysteine + CTP = N-[(R)-4-phosphopantothenoyl]-L-cysteine + CMP + diphosphate + H(+) [RHEA:19397]
Step 4 of 5: pantetheine-phosphate adenylyltransferase (EC 2.7.7.3). Genes: coaD (GO495_05150, A0A6N8J470)
  (R)-4'-phosphopantetheine + ATP + H(+) = 3'-dephospho-CoA + diphosphate [RHEA:19801]
Step 5 of 5: dephospho-CoA kinase (EC 2.7.1.24). Genes: coaE (GO495_05050, A0A6N8J449)
  3'-dephospho-CoA + ATP = ADP + CoA + H(+) [RHEA:18245]
